Cysteine and methionine metabolism - Candidatus Babela massiliensis
KEGG pathway dpb00270
Organism: Candidatus Babela massiliensis (Prokaryotes > Bacteria > Bacteria incertae sedis > Babela)
Projected from a reference pathway through KEGG orthologs, so not all of it need apply to this organism.
Only part of this genome's gene assignments is listed here.
Class: Metabolism > Amino acid metabolism

Reactions
- 2-Oxobutanoate <=> (S)-2-Aminobutanoate. (S)-2-Aminobutanoate + 2-Oxoglutarate <=> 2-Oxobutanoate + L-Glutamate (R10991, EC 2.6.1.42). Catalysed by branched-chain amino acid aminotransferase: ilvE (BABL1_gene_595).
